Organism: Glaucomycena venus. Proteins placed by automatic annotation (unreviewed entries).

Member: triose-phosphate isomerase (EC 5.3.1.1). Genes: MVEN_02079500 (A0A8H7CKC1)
  D-glyceraldehyde 3-phosphate = dihydroxyacetone phosphate [RHEA:18585]
Member: phosphoenolpyruvate carboxykinase (ATP) (EC 4.1.1.49). Genes: MVEN_00554800 (A0A8H6YPP9)
  oxaloacetate + ATP = phosphoenolpyruvate + ADP + CO2 [RHEA:18617]

Pathway: gluconeogenesis (carbohydrate biosynthesis) in Glaucomycena venus.
